# NBPF4
Organism: Homo sapiens
Evidence: text mining, prediction, high-throughput screens or automatic expansion of pathway diagrams; not curated as such by hand
Identifier: Q96M43
Protein name: NBPF family member NBPF4

Text-mined or predicted regulation:
- Transcription factors without a cited paper, each regulates transcription of NBPF4: FOXA1, GATA3, STAT1 [PAZAR, DoRothEA confidence D]